A KEGG organism pathway
Organism: Sugiyamaella lignohabitans (Eukaryotes > Fungi > Ascomycetes > Dipodascomycetes)
The steps and any description are KEGG's general ones. This genome's genes are matched to them by orthology.

[Reaction sequence 1]
1) Oxaloacetate + Acetyl-CoA <=> Citrate. Citrate + CoA <=> Acetyl-CoA + H2O + Oxaloacetate (R00351, EC 2.3.3.1, 2.3.3.5). Catalysed by citrate synthase: CIT1 (AWJ20_4116); 2-methylcitrate synthase: CIT1 (AWJ20_3266).
2) Citrate <=> Isocitrate. Citrate <=> cis-Aconitate + H2O (R01325, EC 4.2.1.3). Catalysed by aconitate hydratase: ACO1 (AWJ20_1455). Then: Isocitrate <=> cis-Aconitate + H2O (R01900, EC 4.2.1.3). Catalysed by aconitate hydratase: ACO1. Alternatively: Citrate <=> Isocitrate (R01324, EC 4.2.1.3). Catalysed by aconitate hydratase: ACO1.
3) Isocitrate => 2-Oxoglutarate. Isocitrate + NADP+ <=> Oxalosuccinate + NADPH + H+ (R01899, EC 1.1.1.42). Catalysed by isocitrate dehydrogenase: IDP2 (AWJ20_938). Then: Oxalosuccinate <=> 2-Oxoglutarate + CO2 (R00268, EC 1.1.1.42). Catalysed by isocitrate dehydrogenase: IDP2. Alternatively: Isocitrate + NADP+ <=> 2-Oxoglutarate + CO2 + NADPH + H+ (R00267, EC 1.1.1.42). Catalysed by isocitrate dehydrogenase: IDP2. Alternatively: Isocitrate + NAD+ <=> 2-Oxoglutarate + CO2 + NADH + H+ (R00709, EC 1.1.1.41). Catalysed by isocitrate dehydrogenase (NAD+): IDH1 (AWJ20_1546), IDH2 (AWJ20_2295).

[Reaction sequence 2]
1) Pyruvate + Thiamin diphosphate => 2-(alpha-Hydroxyethyl)thiamine diphosphate. Pyruvate + Thiamin diphosphate <=> 2-(alpha-Hydroxyethyl)thiamine diphosphate + CO2 (R00014, EC 1.2.4.1). Catalysed by pyruvate dehydrogenase E1 component subunit alpha: PDA1 (AWJ20_2478); pyruvate dehydrogenase E1 component subunit beta: PDB1 (AWJ20_1825).
2) 2-(alpha-Hydroxyethyl)thiamine diphosphate + Enzyme N6-(lipoyl)lysine <=> [Dihydrolipoyllysine-residue acetyltransferase] S-acetyldihydrolipoyllysine + Thiamin diphosphate (R03270, EC 1.2.4.1). Catalysed by pyruvate dehydrogenase E1 component subunit alpha: PDA1; pyruvate dehydrogenase E1 component subunit beta: PDB1.
3) [Dihydrolipoyllysine-residue acetyltransferase] S-acetyldihydrolipoyllysine <=> Acetyl-CoA + Enzyme N6-(dihydrolipoyl)lysine. Acetyl-CoA + Enzyme N6-(dihydrolipoyl)lysine <=> CoA + [Dihydrolipoyllysine-residue acetyltransferase] S-acetyldihydrolipoyllysine (R02569, EC 2.3.1.12). Catalysed by pyruvate dehydrogenase E2 component (dihydrolipoyllysine-residue acetyltransferase): LAT1 (AWJ20_3645).
Alternative to steps 1-3: Pyruvate => Acetyl-CoA. Pyruvate + CoA + NAD+ <=> Acetyl-CoA + CO2 + NADH + H+ (R00209, EC 1.2.1.104). Catalysed by pyruvate dehydrogenase E1 component subunit alpha: PDA1; pyruvate dehydrogenase E1 component subunit beta: PDB1; dihydrolipoyl dehydrogenase: LPD1 (AWJ20_96); pyruvate dehydrogenase E2 component (dihydrolipoyllysine-residue acetyltransferase): LAT1.
4) Enzyme N6-(dihydrolipoyl)lysine <=> Enzyme N6-(lipoyl)lysine. Enzyme N6-(dihydrolipoyl)lysine + NAD+ <=> Enzyme N6-(lipoyl)lysine + NADH + H+ (R07618, EC 1.8.1.4). Catalysed by dihydrolipoyl dehydrogenase: LPD1.

[Reaction sequence 3]
1) Acetyl-CoA + Oxaloacetate <=> Citrate. Reaction R00351 (CIT1), as in step 1 of reaction sequence 1.
2) Citrate <=> Isocitrate. Reaction R01325 (ACO1), as in step 2 of reaction sequence 1. Then: Reaction R01900 (ACO1), as in step 2 of reaction sequence 1. Alternatively: Reaction R01324 (ACO1), as in step 2 of reaction sequence 1.
3) Isocitrate => 2-Oxoglutarate. Reaction R01899 (IDP2), as in step 3 of reaction sequence 1. Then: Reaction R00268 (IDP2), as in step 3 of reaction sequence 1. Alternatively: Reaction R00267 (IDP2), as in step 3 of reaction sequence 1. Alternatively: Reaction R00709 (IDH1, IDH2), as in step 3 of reaction sequence 1.
4) 2-Oxoglutarate + Enzyme N6-(lipoyl)lysine => [Dihydrolipoyllysine-residue succinyltransferase] S-succinyldihydrolipoyllysine. 2-Oxoglutarate + Thiamin diphosphate <=> 3-Carboxy-1-hydroxypropyl-ThPP + CO2 (R00621, EC 1.2.4.2). Catalysed by 2-oxoglutarate dehydrogenase E1 component: KGD1 (AWJ20_4971). Then: 3-Carboxy-1-hydroxypropyl-ThPP + Enzyme N6-(lipoyl)lysine <=> [Dihydrolipoyllysine-residue succinyltransferase] S-succinyldihydrolipoyllysine + Thiamin diphosphate (R03316, EC 1.2.4.2). Catalysed by 2-oxoglutarate dehydrogenase E1 component: KGD1. Alternatively: 2-Oxoglutarate + Enzyme N6-(lipoyl)lysine <=> [Dihydrolipoyllysine-residue succinyltransferase] S-succinyldihydrolipoyllysine + CO2 (R01700, EC 1.2.4.2). Catalysed by 2-oxoglutarate dehydrogenase E1 component: KGD1.
5) [Dihydrolipoyllysine-residue succinyltransferase] S-succinyldihydrolipoyllysine <=> Succinyl-CoA + Enzyme N6-(dihydrolipoyl)lysine. Succinyl-CoA + Enzyme N6-(dihydrolipoyl)lysine <=> CoA + [Dihydrolipoyllysine-residue succinyltransferase] S-succinyldihydrolipoyllysine (R02570, EC 2.3.1.61). Catalysed by 2-oxoglutarate dehydrogenase E2 component (dihydrolipoamide succinyltransferase): KGD2 (AWJ20_2345).
6) Enzyme N6-(dihydrolipoyl)lysine <=> Enzyme N6-(lipoyl)lysine. Reaction R07618 (LPD1), as in step 4 of reaction sequence 2.
7) Succinyl-CoA <=> Succinate. GTP + Succinate + CoA <=> GDP + Orthophosphate + Succinyl-CoA (R00432, EC 6.2.1.4). Catalysed by succinyl-CoA synthetase alpha subunit: LSC1 (AWJ20_688); succinyl-CoA synthetase beta subunit: LSC2 (AWJ20_681). Alternatively: ITP + Succinate + CoA <=> IDP + Orthophosphate + Succinyl-CoA (R00727, EC 6.2.1.4). Catalysed by succinyl-CoA synthetase alpha subunit: LSC1; succinyl-CoA synthetase beta subunit: LSC2.
8) Succinate <=> Fumarate. Quinone + Succinate <=> Hydroquinone + Fumarate (R02164, EC 1.3.5.1). Catalysed by succinate dehydrogenase (ubiquinone) flavoprotein subunit: SDH1 (AWJ20_4699); succinate dehydrogenase (ubiquinone) iron-sulfur subunit: SDH2 (AWJ20_2469); succinate dehydrogenase (ubiquinone) membrane anchor subunit: SHH4 (AWJ20_1350).
9) Fumarate <=> (S)-Malate. (S)-Malate <=> Fumarate + H2O (R01082, EC 4.2.1.2). Catalysed by fumarate hydratase, class II: FUM1 (AWJ20_2859).
10) (S)-Malate <=> Oxaloacetate. (S)-Malate + NAD+ <=> Oxaloacetate + NADH + H+ (R00342, EC 1.1.1.37). Catalysed by malate dehydrogenase: MDH1 (AWJ20_2901), MDH1 (AWJ20_411).

[Further reactions]
Acetyl-CoA + Oxaloacetate <=> Citrate. ATP + Citrate + CoA <=> ADP + Orthophosphate + Acetyl-CoA + Oxaloacetate (R00352, EC 2.3.3.8). Catalysed by ATP citrate (pro-S)-lyase: LSC1 (AWJ20_2117).
Oxaloacetate => Phosphoenolpyruvate. ATP + Oxaloacetate <=> ADP + Phosphoenolpyruvate + CO2 (R00341, EC 4.1.1.49). Catalysed by phosphoenolpyruvate carboxykinase (ATP): PCK1 (AWJ20_729).
Pyruvate => Oxaloacetate. ATP + Pyruvate + HCO3- <=> ADP + Orthophosphate + Oxaloacetate (R00344, EC 6.4.1.1). Catalysed by pyruvate carboxylase: PYC2 (AWJ20_3031).

This pathway is Citrate cycle (TCA cycle) - Sugiyamaella lignohabitans.
KEGG pathway slb00020
Class: Metabolism > Carbohydrate metabolism

[Modules complete in this genome]
Citrate cycle, first carbon oxidation, oxaloacetate => 2-oxoglutarate (M00010)
Gluconeogenesis, oxaloacetate => fructose-6P (M00003)
Pyruvate oxidation, pyruvate => acetyl-CoA (M00307)
